EMBL GEMs Sulfurovum riftiae 1812E: 4 hydroxyphenylacetate catabolism
Organism: Sulfurovum riftiae 1812E
7 reactions and 2 genes.
The model file names no subsystems; reactions are grouped by the subsystem or pathway that their identifiers have in BiGG, VMH, KEGG or MetaCyc, so a group may be only a fragment of its pathway.

reaction | equation | compartment | EC | gene rule | PMID
4HOXPACMOF: 4 hydroxyphenylacetate 3 monooxygenase FADH2 | FADH2 + O2 + 4-Hydroxyphenylacetate → FAD + H2O + 3-4-Dihydroxyphenylacetate | cytosol | 1.14.14.9 | WP_067329494.1 | -
DHPDO: 3 4 dihydroxyphenylacetate 2 3 dioxygenase | O2 + 3-4-Dihydroxyphenylacetate → H+ + 2-Hydroxy-5-carboxymethylmuconate-Semialdehyde | cytosol | 1.13.11.15 | - | -
CMCMSAD: 4 carboxy 2 hydroxymuconate 6 semialdehyde dehydrogenase | H2O + NAD+ + 2-Hydroxy-5-carboxymethylmuconate-Semialdehyde → 2 H+ + NADH + 5-Carboxymethyl-2-hydroxymuconate | cytosol | 1.2.1.60 | - | -
CMHMI: 5 carboxymethyl 2 hydroxymuconate delta isomerase | 5-Carboxymethyl-2-hydroxymuconate → 5-Carboxy-2-oxohept-3-enedioate | cytosol | 5.3.3.10 | - | -
OPTCCL: 5 carboxy 2 oxohept 3 enedioate decarboxylation | H+ + 5-Carboxy-2-oxohept-3-enedioate → CO2 + 2-Hydroxyhepta-2-4-dienedioate | cytosol | - | WP_067328788.1 | -
2HH24DDH: 2hh24dd hydratase | H2O + 2-Hydroxyhepta-2-4-dienedioate → 4-Hydroxy-2-ketopimelate | cytosol | - | - | -
4H2KPILY: 4h2kpi Lyase | 4-Hydroxy-2-ketopimelate → Pyruvate + Succinic semialdehyde | cytosol | 4.1.2.52 | - | -

Genes: WP_067329494.1, WP_067328788.1